CDP-diacylglycerol biosynthesis in Eremothecium gossypii ATCC 10895

Class: Phospholipid metabolism. Proteins placed by automatic annotation (unreviewed entries).

Sub-pathway: CDP-diacylglycerol from sn-glycerol 3-phosphate
Step 3 of 3: phosphatidate cytidylyltransferase (EC 2.7.7.41). Genes: AGOS_AEL084W (Q757U6)
  a 1,2-diacyl-sn-glycero-3-phosphate + CTP + H(+) = a CDP-1,2-diacyl-sn-glycerol + diphosphate [RHEA:16229]

Not placed at a step:
Other members. Genes: AGOS_AFR665C (Q752B0)
